Clusters of the STRING functional association network
Organism: Sorghum bicolor
Each line gives the genes, then the name.

A0A1B6PF30, A0A1B6PKT4, A0A1B6PNQ4, A0A1B6QDB9, A0A1W0VRA1, A0A1W0VUB8, A0A1W0W107, A0A1Z5R2Q8, A0A1Z5RAP5, A0A1Z5RBF4, A0A1Z5RBX3, A0A1Z5RCK6, A0A1Z5RDT9, A0A1Z5RQU3, A0A1Z5S663, A0A1Z5SAX6, C5WQ53_SORBI, C5WRV4_SORBI, C5WW58_SORBI, C5WYV2_SORBI, C5XKT4_SORBI, C5XVY1_SORBI, C5XVY6_SORBI, C5XW28_SORBI, C5Y0E2_SORBI, C5Y5Y3_SORBI, C5YA38_SORBI, C5YBN6_SORBI, C5YF56_SORBI, C5YF57_SORBI, C5YFV4_SORBI, C5YGD1_SORBI, C5Z7R3_SORBI, C5Z8A3_SORBI -> Mixed, incl. OTU-like cysteine protease, and Alternative oxidase
A0A1B6PKT4, A0A1B6QDB9, A0A1W0VRA1, A0A1W0VUB8, A0A1W0W107, A0A1Z5R2Q8, A0A1Z5RAP5, A0A1Z5RBF4, A0A1Z5RBX3, A0A1Z5RCK6, A0A1Z5RQU3, A0A1Z5S663, A0A1Z5SAX6, C5WQ53_SORBI, C5WRV4_SORBI, C5WW58_SORBI, C5WYV2_SORBI, C5XKT4_SORBI, C5XVY1_SORBI, C5XVY6_SORBI, C5XW28_SORBI, C5YA38_SORBI, C5YFV4_SORBI, C5YGD1_SORBI, C5Z7R3_SORBI, C5Z8A3_SORBI -> Mixed, incl. OTU-like cysteine protease, and Ubiquitin carboxyl-terminal hydrolase
A0A1B6PKT4, A0A1W0W107, A0A1Z5R2Q8, A0A1Z5RBF4, A0A1Z5RCK6, A0A1Z5RQU3, A0A1Z5S663, A0A1Z5SAX6, C5WQ53_SORBI, C5WRV4_SORBI, C5WW58_SORBI, C5WYV2_SORBI, C5XVY1_SORBI, C5XVY6_SORBI, C5XW28_SORBI, C5YA38_SORBI, C5YFV4_SORBI, C5Z7R3_SORBI, C5Z8A3_SORBI -> Mixed, incl. OTU-like cysteine protease, and Josephin
A0A1B6PKT4, A0A1W0W107, A0A1Z5SAX6, C5WQ53_SORBI, C5WRV4_SORBI, C5WW58_SORBI, C5WYV2_SORBI, C5XVY6_SORBI, C5YA38_SORBI, C5Z7R3_SORBI -> OTU-like cysteine protease
C5WQ53_SORBI, C5WW58_SORBI, C5WYV2_SORBI, C5XVY6_SORBI, C5YA38_SORBI -> OTU-like cysteine protease
A0A1Z5R2Q8, A0A1Z5RQU3, A0A1Z5S663, C5XVY1_SORBI, C5YFV4_SORBI, C5Z8A3_SORBI -> Mixed, incl. Thioredoxin-like 3-1/3-2, and Protein PHYTOCHROME KINASE SUBSTRATE
A0A1B6QDB9, A0A1W0VRA1, A0A1W0VUB8, A0A1Z5RAP5, A0A1Z5RBX3, C5XKT4_SORBI, C5YGD1_SORBI -> Mixed, incl. OTU-like cysteine protease, and Ubiquitin carboxyl-terminal hydrolase
A0A1B6PF30, A0A1B6PNQ4, A0A1Z5RDT9, C5Y5Y3_SORBI, C5YF56_SORBI -> Mixed, incl. Alternative oxidase, and F-box protein, plant
A0A194YNR8, A0A194YQ12, A0A194YR38, A0A194YRQ8, A0A1B6PBS9, A0A1B6PES1, A0A1B6PJT1, A0A1B6PLR1, A0A1W0W0E2, A0A1W0W368, A0A1W0W747, A0A1Z5R4K9, A0A1Z5R7Z3, A0A1Z5REG5, A0A1Z5REM4, A0A1Z5RFU8, A0A1Z5RKE7, A0A1Z5RMT7, C5WNE1_SORBI, C5WPX8_SORBI, C5XBE0_SORBI, C5XNS3_SORBI, C5XYF3_SORBI, C5YAM0_SORBI, C5YB45_SORBI, C5YHM5_SORBI, C5YPL5_SORBI, C5YRJ8_SORBI, C5YRW5_SORBI -> Mixed, incl. Ovarian tumor domain proteases, and Coenzyme A transport
A0A194YQ12, A0A194YR38, A0A1B6PBS9, A0A1B6PES1, A0A1B6PJT1, A0A1B6PLR1, A0A1W0W0E2, A0A1W0W368, A0A1Z5R4K9, A0A1Z5R7Z3, A0A1Z5REG5, A0A1Z5REM4, A0A1Z5RKE7, C5XBE0_SORBI, C5YAM0_SORBI, C5YB45_SORBI, C5YHM5_SORBI, C5YPL5_SORBI, C5YRJ8_SORBI, C5YRW5_SORBI -> Peptidase C65 Otubain, and ZNRF4 /RNF13/RNF167, PA domain
A0A194YQ12, A0A194YR38, A0A1B6PBS9, A0A1B6PES1, A0A1B6PJT1, A0A1B6PLR1, A0A1W0W0E2, A0A1Z5R4K9, A0A1Z5REG5, A0A1Z5REM4, A0A1Z5RKE7, C5YB45_SORBI, C5YHM5_SORBI, C5YRJ8_SORBI, C5YRW5_SORBI -> Peptidase C65 Otubain, and ZNRF4 /RNF13/RNF167, PA domain
A0A194YQ12, A0A1B6PBS9, A0A1B6PES1, A0A1Z5REM4, A0A1Z5RKE7, C5YB45_SORBI, C5YHM5_SORBI -> Peptidase C65 Otubain, and ZNRF4 /RNF13/RNF167, PA domain
A0A1B6Q155, A0A1Z5R3G7, C5XV36_SORBI, C5YLC8_SORBI, C5YN56_SORBI, C5Z5C0_SORBI -> Profilin, and Synaptobrevin-like
A0A194YNR8, A0A194YRQ8, A0A1Z5RFU8, C5WPX8_SORBI, C5XNS3_SORBI, C5XYF3_SORBI -> Mixed, incl. Coenzyme A transport, and Protein of unknown function DUF674
A0A194YLW1, A0A194YP58, A0A194YP99, A0A1B6P5X2, A0A1B6P5Y2, A0A1B6PHK9, A0A1B6PJ27, A0A1B6PK19, A0A1B6Q185, A0A1B6Q1Y7, A0A1B6Q675, A0A1B6QN22, A0A1W0VS67, A0A1W0VVA1, A0A1W0VYY6, A0A1W0W0Y2, A0A1W0W118, A0A1W0W2E2, A0A1W0W3P1, A0A1W0W4J1, A0A1W0W522, A0A1Z5R2I9, A0A1Z5R5C3, A0A1Z5R8W4, A0A1Z5R9G5, A0A1Z5RAG4, A0A1Z5RDH0, A0A1Z5RIH8, A0A1Z5RK74, A0A1Z5RMW7, A0A1Z5S976, C5WQX7_SORBI, C5WRA4_SORBI, C5WSA9_SORBI, C5WTS4_SORBI, C5WXV1_SORBI, C5X0H5_SORBI, C5X2Z6_SORBI, C5X423_SORBI, C5XBH5_SORBI, C5XC10_SORBI, C5XL50_SORBI, C5XST4_SORBI, C5XT32_SORBI, C5XUJ2_SORBI, C5Y6G1_SORBI, C5Y9F3_SORBI, C5Y9F4_SORBI, C5YBP5_SORBI, C5YHM0_SORBI, C5YRG9_SORBI, C5YRH0_SORBI, C5YUB6_SORBI, C5Z0T2_SORBI, C5Z270_SORBI, C5Z360_SORBI, C5Z4N3_SORBI, C5Z4V0_SORBI, Q1KSC3_SORBI -> Mixed, incl. G0 and Early G1, and G1 Phase
A0A194YLW1, A0A194YP58, A0A194YP99, A0A1B6P5X2, A0A1B6P5Y2, A0A1B6PHK9, A0A1B6PJ27, A0A1B6PK19, A0A1B6Q185, A0A1B6Q675, A0A1B6QN22, A0A1W0VS67, A0A1W0VVA1, A0A1W0VYY6, A0A1W0W0Y2, A0A1W0W2E2, A0A1W0W3P1, A0A1W0W4J1, A0A1W0W522, A0A1Z5R2I9, A0A1Z5R5C3, A0A1Z5R8W4, A0A1Z5RDH0, A0A1Z5RIH8, A0A1Z5RK74, A0A1Z5RMW7, A0A1Z5S976, C5WQX7_SORBI, C5WRA4_SORBI, C5WSA9_SORBI, C5WTS4_SORBI, C5WXV1_SORBI, C5X0H5_SORBI, C5X2Z6_SORBI, C5XBH5_SORBI, C5XC10_SORBI, C5XL50_SORBI, C5XST4_SORBI, C5XT32_SORBI, C5XUJ2_SORBI, C5Y6G1_SORBI, C5Y9F3_SORBI, C5Y9F4_SORBI, C5YBP5_SORBI, C5YHM0_SORBI, C5YRG9_SORBI, C5YRH0_SORBI, C5YUB6_SORBI, C5Z0T2_SORBI, C5Z270_SORBI, C5Z360_SORBI, C5Z4N3_SORBI, C5Z4V0_SORBI, Q1KSC3_SORBI -> Mixed, incl. G0 and Early G1, and G1 Phase
A0A194YLW1, A0A194YP58, A0A194YP99, A0A1B6P5X2, A0A1B6P5Y2, A0A1B6PHK9, A0A1B6PJ27, A0A1B6PK19, A0A1B6Q185, A0A1B6Q675, A0A1B6QN22, A0A1W0VS67, A0A1W0VVA1, A0A1W0VYY6, A0A1W0W0Y2, A0A1W0W2E2, A0A1W0W4J1, A0A1W0W522, A0A1Z5R2I9, A0A1Z5R5C3, A0A1Z5RDH0, A0A1Z5RIH8, A0A1Z5RK74, A0A1Z5RMW7, A0A1Z5S976, C5WQX7_SORBI, C5WRA4_SORBI, C5WSA9_SORBI, C5WTS4_SORBI, C5WXV1_SORBI, C5X0H5_SORBI, C5X2Z6_SORBI, C5XBH5_SORBI, C5XST4_SORBI, C5XT32_SORBI, C5XUJ2_SORBI, C5Y6G1_SORBI, C5Y9F3_SORBI, C5YBP5_SORBI, C5YHM0_SORBI, C5YRG9_SORBI, C5YRH0_SORBI, C5YUB6_SORBI, C5Z0T2_SORBI, C5Z270_SORBI, C5Z360_SORBI, C5Z4N3_SORBI, C5Z4V0_SORBI, Q1KSC3_SORBI -> Mixed, incl. G0 and Early G1, and Drug-mediated inhibition of CDK4/CDK6 activity
A0A194YLW1, A0A194YP58, A0A194YP99, A0A1B6P5X2, A0A1B6P5Y2, A0A1B6PK19, A0A1B6Q185, A0A1B6Q675, A0A1B6QN22, A0A1W0VS67, A0A1W0VVA1, A0A1W0VYY6, A0A1W0W2E2, A0A1W0W4J1, A0A1W0W522, A0A1Z5R2I9, A0A1Z5R5C3, A0A1Z5RDH0, A0A1Z5RIH8, A0A1Z5RK74, A0A1Z5RMW7, A0A1Z5S976, C5WQX7_SORBI, C5WRA4_SORBI, C5WSA9_SORBI, C5WTS4_SORBI, C5WXV1_SORBI, C5X0H5_SORBI, C5X2Z6_SORBI, C5XBH5_SORBI, C5XST4_SORBI, C5XT32_SORBI, C5XUJ2_SORBI, C5Y6G1_SORBI, C5YBP5_SORBI, C5YHM0_SORBI, C5YRG9_SORBI, C5YRH0_SORBI, C5Z0T2_SORBI, C5Z270_SORBI, C5Z360_SORBI, C5Z4N3_SORBI, C5Z4V0_SORBI, Q1KSC3_SORBI -> Mixed, incl. G0 and Early G1, and Drug-mediated inhibition of CDK4/CDK6 activity
A0A194YP99, A0A1B6P5X2, A0A1B6P5Y2, A0A1B6PK19, A0A1B6Q185, A0A1B6Q675, A0A1B6QN22, A0A1W0VS67, A0A1W0VVA1, A0A1W0VYY6, A0A1W0W2E2, A0A1W0W522, A0A1Z5R5C3, A0A1Z5RDH0, A0A1Z5RIH8, A0A1Z5RK74, A0A1Z5RMW7, A0A1Z5S976, C5WQX7_SORBI, C5WRA4_SORBI, C5WSA9_SORBI, C5WTS4_SORBI, C5WXV1_SORBI, C5X0H5_SORBI, C5X2Z6_SORBI, C5XBH5_SORBI, C5XST4_SORBI, C5XT32_SORBI, C5XUJ2_SORBI, C5Y6G1_SORBI, C5YBP5_SORBI, C5YHM0_SORBI, C5YRG9_SORBI, C5YRH0_SORBI, C5Z0T2_SORBI, C5Z270_SORBI, C5Z360_SORBI, C5Z4V0_SORBI, Q1KSC3_SORBI -> G0 and Early G1, and Drug-mediated inhibition of CDK4/CDK6 activity
A0A194YP99, A0A1B6P5X2, A0A1B6P5Y2, A0A1B6PK19, A0A1B6Q185, A0A1B6Q675, A0A1B6QN22, A0A1W0VS67, A0A1W0VYY6, A0A1W0W2E2, A0A1W0W522, A0A1Z5R5C3, A0A1Z5RDH0, A0A1Z5RIH8, A0A1Z5RMW7, C5WRA4_SORBI, C5WSA9_SORBI, C5WXV1_SORBI, C5X0H5_SORBI, C5Y6G1_SORBI, C5YBP5_SORBI, C5YHM0_SORBI, C5YRG9_SORBI, C5YRH0_SORBI, C5Z0T2_SORBI, C5Z270_SORBI, C5Z360_SORBI, C5Z4V0_SORBI -> G0 and Early G1, and Retinoblastoma protein family
A0A194YP99, A0A1B6P5X2, A0A1B6P5Y2, A0A1B6PK19, A0A1B6Q185, A0A1B6Q675, A0A1B6QN22, A0A1W0VYY6, A0A1W0W2E2, A0A1Z5R5C3, A0A1Z5RDH0, A0A1Z5RIH8, A0A1Z5RMW7, C5WRA4_SORBI, C5WXV1_SORBI, C5X0H5_SORBI, C5Y6G1_SORBI, C5YBP5_SORBI, C5YHM0_SORBI, C5YRG9_SORBI, C5Z0T2_SORBI, C5Z270_SORBI, C5Z360_SORBI -> G0 and Early G1, and Retinoblastoma protein family
A0A194YP99, A0A1B6P5X2, A0A1B6P5Y2, A0A1B6PK19, A0A1B6Q185, A0A1B6QN22, A0A1W0VYY6, A0A1Z5R5C3, A0A1Z5RDH0, A0A1Z5RIH8, A0A1Z5RMW7, C5WXV1_SORBI, C5X0H5_SORBI, C5Y6G1_SORBI, C5YBP5_SORBI, C5YHM0_SORBI, C5YRG9_SORBI, C5Z270_SORBI -> E2F-DP heterodimerization region, and Retinoblastoma protein family
A0A1B6P5X2, A0A1B6Q185, A0A1B6QN22, A0A1W0VYY6, A0A1Z5RDH0, A0A1Z5RIH8, A0A1Z5RMW7, C5WXV1_SORBI, C5Y6G1_SORBI, C5YBP5_SORBI, C5YHM0_SORBI, C5YRG9_SORBI, C5Z270_SORBI -> E2F-DP heterodimerization region, and Retinoblastoma-associated protein, B-box
A0A1B6P5X2, A0A1B6QN22, A0A1W0VYY6, A0A1Z5RMW7, C5WXV1_SORBI, C5YBP5_SORBI, C5YHM0_SORBI -> E2F-DP heterodimerization region, and Retinoblastoma-associated protein, B-box
A0A1B6Q185, A0A1Z5RDH0, A0A1Z5RIH8, C5Y6G1_SORBI, C5YRG9_SORBI, C5Z270_SORBI -> G0 and Early G1, and Rb C-terminal domain
A0A1B6QBF7, C5XQN6_SORBI, C5YBU9_SORBI, C5YYP7_SORBI, C5Z605_SORBI -> PABP, RNA recognition motif 2, and Protein of unknown function (DUF502)
A0A1Z5S976, C5X2Z6_SORBI, C5XST4_SORBI, C5XT32_SORBI, Q1KSC3_SORBI -> Cyclin-dependent kinase inhibitor, and Cyclins are a family of proteins that control the progression of cells through the cell cycle by activating cyclin-dependent kinase (Cdk) enzymes.
A0A194YLT8, A0A1B6PAM2, A0A1B6PER9, A0A1B6PF79, A0A1B6Q4J2, A0A1B6QFI6, A0A1B6QIW9, A0A1W0VRM2, A0A1W0VS91, A0A1W0VWA8, A0A1W0W4X6, A0A1Z5R682, A0A1Z5R6C4, A0A1Z5R7Y5, A0A1Z5R945, A0A1Z5RBW5, A0A1Z5RCW8, A0A1Z5RGQ9, A0A1Z5S3Z7, A0A1Z5S407, A0A1Z5S456, A0A1Z5S7P7, C5WQS7_SORBI, C5WQV4_SORBI, C5WUY1_SORBI, C5WZ08_SORBI, C5X457_SORBI, C5XGN4_SORBI, C5Y324_SORBI, C5Y5P4_SORBI, C5YB83_SORBI, C5YBH7_SORBI, C5YC83_SORBI, C5YKZ2_SORBI, C5YNP2_SORBI, C5YQB1_SORBI, C5YSN6_SORBI, C5YUB8_SORBI, C5YV27_SORBI, C5YVI0_SORBI, C5Z3R8_SORBI, C5Z725_SORBI -> Mixed, incl. Glyoxal oxidase N-terminus, and Acid phosphatase, plant
A0A194YLT8, A0A1B6PAM2, A0A1B6PER9, A0A1B6PF79, A0A1B6QFI6, A0A1B6QIW9, A0A1W0VRM2, A0A1W0VS91, A0A1W0VWA8, A0A1W0W4X6, A0A1Z5R682, A0A1Z5R6C4, A0A1Z5R7Y5, A0A1Z5R945, A0A1Z5RBW5, A0A1Z5RCW8, A0A1Z5RGQ9, A0A1Z5S3Z7, A0A1Z5S407, A0A1Z5S456, A0A1Z5S7P7, C5WQS7_SORBI, C5WQV4_SORBI, C5WUY1_SORBI, C5X457_SORBI, C5XGN4_SORBI, C5Y324_SORBI, C5Y5P4_SORBI, C5YB83_SORBI, C5YKZ2_SORBI, C5YNP2_SORBI, C5YQB1_SORBI, C5YSN6_SORBI, C5YUB8_SORBI, C5YV27_SORBI, C5YVI0_SORBI, C5Z725_SORBI -> Mixed, incl. Glyoxal oxidase N-terminus, and Integrase, catalytic core
A0A194YLT8, A0A1B6PAM2, A0A1B6PER9, A0A1B6QFI6, A0A1B6QIW9, A0A1W0VRM2, A0A1W0VS91, A0A1W0VWA8, A0A1W0W4X6, A0A1Z5R682, A0A1Z5R6C4, A0A1Z5R7Y5, A0A1Z5R945, A0A1Z5RBW5, A0A1Z5RGQ9, A0A1Z5S3Z7, A0A1Z5S407, A0A1Z5S456, A0A1Z5S7P7, C5WQS7_SORBI, C5WUY1_SORBI, C5X457_SORBI, C5XGN4_SORBI, C5Y324_SORBI, C5Y5P4_SORBI, C5YKZ2_SORBI, C5YNP2_SORBI, C5YQB1_SORBI, C5YSN6_SORBI, C5YUB8_SORBI, C5YV27_SORBI, C5YVI0_SORBI -> Mixed, incl. Glyoxal oxidase N-terminus, and Integrase, catalytic core
A0A194YLT8, A0A1B6PAM2, A0A1B6PER9, A0A1B6QIW9, A0A1W0VRM2, A0A1W0VS91, A0A1W0VWA8, A0A1Z5R682, A0A1Z5R6C4, A0A1Z5R7Y5, A0A1Z5R945, A0A1Z5RGQ9, A0A1Z5S3Z7, A0A1Z5S407, A0A1Z5S456, A0A1Z5S7P7, C5WQS7_SORBI, C5WUY1_SORBI, C5X457_SORBI, C5XGN4_SORBI, C5Y324_SORBI, C5Y5P4_SORBI, C5YKZ2_SORBI, C5YNP2_SORBI, C5YSN6_SORBI, C5YV27_SORBI, C5YVI0_SORBI -> Mixed, incl. Glyoxal oxidase N-terminus, and Integrase, catalytic core
A0A194YLT8, A0A1B6PAM2, A0A1B6PER9, A0A1B6QIW9, A0A1W0VS91, A0A1W0VWA8, A0A1Z5R682, A0A1Z5R6C4, A0A1Z5R7Y5, A0A1Z5R945, A0A1Z5RGQ9, A0A1Z5S3Z7, A0A1Z5S407, A0A1Z5S456, C5WQS7_SORBI, C5WUY1_SORBI, C5Y324_SORBI, C5YNP2_SORBI, C5YSN6_SORBI -> Mixed, incl. Cell-cell adhesion, and Myosin-binding protein
A0A1Z5S7P7, C5X457_SORBI, C5XGN4_SORBI, C5Y5P4_SORBI, C5YKZ2_SORBI, C5YVI0_SORBI -> Glyoxal oxidase N-terminus, and Integrase, catalytic core
A0A194YJ10, A0A1B6PJP0, A0A1B6PQF9, A0A1Z5S7B6, C5WRZ3_SORBI, C5WWL3_SORBI, C5XNR3_SORBI, C5XTE5_SORBI, C5Y449_SORBI, C5Y4P5_SORBI, C5YA79_SORBI, C5YFU0_SORBI, C5YM16_SORBI, C5YQK8_SORBI, C5YRS5_SORBI -> Mixed, incl. Regulation of cell fate determination, and Phosphatidylethanolamine-binding, conserved site
A0A1B6PJP0, A0A1Z5S7B6, C5XTE5_SORBI, C5Y449_SORBI, C5Y4P5_SORBI, C5YFU0_SORBI, C5YM16_SORBI, C5YRS5_SORBI -> Regulation of cell fate determination, and Phosphatidylethanolamine-binding, conserved site
SORBI_3K043500, A0A194YGP7, A0A194YK43, A0A194YP85, A0A1B6P6K7, A0A1B6PBP7, A0A1B6PDJ9, A0A1B6PLC3, A0A1B6PLZ5, A0A1B6PMX2, A0A1B6PU49, A0A1B6Q6N8, A0A1B6Q820, A0A1B6QB77, A0A1B6QCI4, A0A1B6QHF5, A0A1B6QJM3, A0A1B6QJZ3, A0A1B6QMW6, A0A1W0VVS1, A0A1W0VXK1, A0A1W0W0H5, A0A1Z5R4U6, A0A1Z5R8F4, A0A1Z5RAP0, A0A1Z5RG87, A0A1Z5RNN4, A0A1Z5RQH7, A0A1Z5S5S5, A0A1Z5SAW0, A0A1Z5SBM4, C5WMY1_SORBI, C5WZ77_SORBI, C5X3A0_SORBI, C5X6Q8_SORBI, C5X986_SORBI, C5XEI8_SORBI, C5XH76_SORBI, C5XH77_SORBI, C5XH79_SORBI, C5XI40_SORBI, C5XPP6_SORBI, C5XSP8_SORBI, C5XU90_SORBI, C5XX07_SORBI, C5Y1Y9_SORBI, C5YHH4_SORBI, C5YHH6_SORBI, C5YL99_SORBI, C5YLA0_SORBI, C5YPU9_SORBI, C5YT87_SORBI, C5YUX1_SORBI, C5YWC0_SORBI, C5YYM1_SORBI, C5Z7V2_SORBI -> Myb domain
SORBI_3K043500, A0A194YK43, A0A194YP85, A0A1B6P6K7, A0A1B6PBP7, A0A1B6PDJ9, A0A1B6PLC3, A0A1B6PLZ5, A0A1B6PMX2, A0A1B6PU49, A0A1B6Q6N8, A0A1B6Q820, A0A1B6QB77, A0A1B6QCI4, A0A1B6QHF5, A0A1B6QJM3, A0A1B6QJZ3, A0A1B6QMW6, A0A1W0VXK1, A0A1W0W0H5, A0A1Z5R4U6, A0A1Z5R8F4, A0A1Z5RG87, A0A1Z5RQH7, A0A1Z5S5S5, A0A1Z5SAW0, A0A1Z5SBM4, C5WMY1_SORBI, C5WZ77_SORBI, C5X3A0_SORBI, C5X6Q8_SORBI, C5X986_SORBI, C5XEI8_SORBI, C5XH76_SORBI, C5XH77_SORBI, C5XH79_SORBI, C5XI40_SORBI, C5XPP6_SORBI, C5XSP8_SORBI, C5XU90_SORBI, C5XX07_SORBI, C5Y1Y9_SORBI, C5YHH4_SORBI, C5YHH6_SORBI, C5YLA0_SORBI, C5YPU9_SORBI, C5YT87_SORBI, C5YWC0_SORBI, C5YYM1_SORBI, C5Z7V2_SORBI -> Myb domain
A0A194YK43, A0A194YP85, A0A1B6P6K7, A0A1B6PBP7, A0A1B6PDJ9, A0A1B6PMX2, A0A1B6PU49, A0A1B6Q6N8, A0A1B6QB77, A0A1B6QHF5, A0A1B6QJM3, A0A1B6QJZ3, A0A1W0VXK1, A0A1Z5R4U6, A0A1Z5R8F4, A0A1Z5RG87, A0A1Z5RQH7, A0A1Z5S5S5, A0A1Z5SAW0, A0A1Z5SBM4, C5WMY1_SORBI, C5WZ77_SORBI, C5X3A0_SORBI, C5X6Q8_SORBI, C5X986_SORBI, C5XEI8_SORBI, C5XH76_SORBI, C5XH77_SORBI, C5XI40_SORBI, C5XPP6_SORBI, C5XSP8_SORBI, C5XU90_SORBI, C5XX07_SORBI, C5Y1Y9_SORBI, C5YHH4_SORBI, C5YHH6_SORBI, C5YLA0_SORBI, C5YPU9_SORBI, C5YT87_SORBI, C5YYM1_SORBI, C5Z7V2_SORBI -> Myb domain
A0A194YK43, A0A194YP85, A0A1B6P6K7, A0A1B6PDJ9, A0A1B6PMX2, A0A1B6PU49, A0A1B6Q6N8, A0A1B6QB77, A0A1B6QHF5, A0A1B6QJM3, A0A1B6QJZ3, A0A1W0VXK1, A0A1Z5R4U6, A0A1Z5R8F4, A0A1Z5RG87, A0A1Z5RQH7, A0A1Z5S5S5, A0A1Z5SAW0, A0A1Z5SBM4, C5WMY1_SORBI, C5WZ77_SORBI, C5X3A0_SORBI, C5X6Q8_SORBI, C5X986_SORBI, C5XEI8_SORBI, C5XH77_SORBI, C5XI40_SORBI, C5XPP6_SORBI, C5XU90_SORBI, C5Y1Y9_SORBI, C5YHH4_SORBI, C5YHH6_SORBI, C5YLA0_SORBI, C5YT87_SORBI, C5YYM1_SORBI, C5Z7V2_SORBI -> Myb domain
A0A194YP85, A0A1B6PDJ9, A0A1B6PMX2, A0A1B6PU49, A0A1B6Q6N8, A0A1B6QB77, A0A1B6QHF5, A0A1B6QJM3, A0A1B6QJZ3, A0A1W0VXK1, A0A1Z5R8F4, A0A1Z5RQH7, A0A1Z5S5S5, A0A1Z5SAW0, A0A1Z5SBM4, C5WMY1_SORBI, C5WZ77_SORBI, C5X986_SORBI, C5XEI8_SORBI, C5XH77_SORBI, C5Y1Y9_SORBI, C5YHH4_SORBI, C5YHH6_SORBI, C5YT87_SORBI, C5YYM1_SORBI, C5Z7V2_SORBI -> MYB-like transcription factor EOBI/EOBII-like, plant, and Myb domain
